Organism: Arabidopsis thaliana
Source: MapMan bin assignment (PLAZA 5.0)

Genes assigned to this bin (1):
- PPT1 (polyprenyltransferase 1)

MapMan bin: Coenzyme metabolism > prenylquinone biosynthesis > ubiquinone biosynthesis > 4-hydroxybenzoate:polyprenyl diphosphate transferase (COQ2)
Identifier: 7.8.3.1
Parent bin: Coenzyme metabolism > prenylquinone biosynthesis > ubiquinone biosynthesis
